L-histidine degradation into L-glutamate in Dromaius novaehollandiae

Class: Amino-acid degradation. Proteins placed by automatic annotation (unreviewed entries).

Sub-pathway: N-formimidoyl-L-glutamate from L-histidine
Step 1 of 3: histidine ammonia-lyase (EC 4.3.1.3). Genes: HAL (A0A8C4K0L8)
  L-histidine = trans-urocanate + NH4(+) [RHEA:21232]
Step 2 of 3: urocanate hydratase (EC 4.2.1.49). Genes: UROC1 (A0A8C4J6B7)
  4-imidazolone-5-propanoate = trans-urocanate + H2O [RHEA:13101]
Step 3 of 3: imidazolonepropionase (EC 3.5.2.7). Genes: AMDHD1 (A0A7K9APB8)
  4-imidazolone-5-propanoate + H2O = N-formimidoyl-L-glutamate [RHEA:23660]

Not placed at a step:
Other members. Genes: FTCD (A0A8C4JUN8)
